Organism: Physcomitrium patens
Source: MapMan bin assignment (PLAZA 5.0)

Genes assigned to this bin (1):
- LOC112277742 (general transcription and DNA repair factor IIH subunit TFB1-1)

MapMan bin: DNA damage response > nucleotide excision repair (NER) > multi-functional TFIIh complex > core module > subunit TFB1
Identifier: 14.6.3.2.4
Parent bin: DNA damage response > nucleotide excision repair (NER) > multi-functional TFIIh complex > core module
